One subsystem of AGORA2 Aeromonas media ARB13, a genome-scale metabolic model of Aeromonas media ARB13, version 2.01: 111 reactions and 19 genes.

reaction | equation | compartment | EC | gene rule | PMID
3-hydroxyacyl-CoA dehydratase (3-hydroxyisobutyryl-CoA) | 2-Methylprop-2-enoyl-CoA + H2O → (S)-3-Hydroxyisobutyryl-CoA | cytosol | 4.2.1.17 | Aeromonas_media_ARB13__.RAST.CDS.2037 or Aeromonas_media_ARB13__.RAST.CDS.2052 or Aeromonas_media_ARB13__.RAST.CDS.486 or Aeromonas_media_ARB13__.RAST.CDS.1468 or Aeromonas_media_ARB13__.RAST.CDS.617 | -
3-hydroxyacyl-CoA ((R)-3-hydroxybutanoyl-CoA) | (R)-3-hydroxybutanoyl-CoA(4-) ⇌ crotonoyl-CoA(4-) + H2O | cytosol | 4.2.1.55 | Aeromonas_media_ARB13__.RAST.CDS.1406 | -
3-hydroxyacyl-CoA dehydratase (3-hydroxybutanoyl-CoA) | (S)-3-hydroxybutanoyl-CoA(4-) ⇌ crotonoyl-CoA(4-) + H2O | cytosol | 4.2.1.17 | Aeromonas_media_ARB13__.RAST.CDS.486 or Aeromonas_media_ARB13__.RAST.CDS.2037 or Aeromonas_media_ARB13__.RAST.CDS.2052 or Aeromonas_media_ARB13__.RAST.CDS.1468 or Aeromonas_media_ARB13__.RAST.CDS.617 | -
2-Methylprop-2-enoyl-CoA (2-Methylbut-2-enoyl-CoA) | 2-methylcrotonoyl-CoA(4-) + H2O ⇌ (2S,3S)-3-hydroxy-2-methylbutanoyl-CoA(4-) | cytosol | 4.2.1.17 | Aeromonas_media_ARB13__.RAST.CDS.617 or Aeromonas_media_ARB13__.RAST.CDS.1468 or Aeromonas_media_ARB13__.RAST.CDS.486 or Aeromonas_media_ARB13__.RAST.CDS.2037 or Aeromonas_media_ARB13__.RAST.CDS.2052 | -
3-hydroxyacyl-CoA dehydrogenase (2-Methylacetoacetyl-CoA) | (2S,3S)-3-hydroxy-2-methylbutanoyl-CoA(4-) + NAD+ ⇌ 2-methylacetoacetyl-CoA(4-) + H+ + NADH | cytosol | 1.1.1.35 | (Aeromonas_media_ARB13__.RAST.CDS.617 or Aeromonas_media_ARB13__.RAST.CDS.1468) and unknown gene | -
Fatty-Acid- Coenzyme A Ligase (Tetradecanoate) | ATP + CoA + tetradecanoate (n-C14:0) → AMP + Diphosphate + Tetradecanoyl-CoA (n-C14:0CoA) | cytosol | 6.2.1.3 | Aeromonas_media_ARB13__.RAST.CDS.3944 or Aeromonas_media_ARB13__.RAST.CDS.3100 or Aeromonas_media_ARB13__.RAST.CDS.1497 or Aeromonas_media_ARB13__.RAST.CDS.34 | -
C160 Fatty Acid Activation | ATP + CoA + Hexadecanoate (n-C16:0) → AMP + Palmitoyl-CoA (n-C16:0CoA) + Diphosphate | cytosol | 6.2.1.3 | Aeromonas_media_ARB13__.RAST.CDS.34 or Aeromonas_media_ARB13__.RAST.CDS.3100 or Aeromonas_media_ARB13__.RAST.CDS.3944 or Aeromonas_media_ARB13__.RAST.CDS.1497 | -
Fatty-Acid- Coenzyme A Ligase (Hexadecenoate) | ATP + CoA + Hexadecenoate (n-C16:1) ⇌ AMP + Hexadecenoyl-CoA (n-C16:1CoA) + Diphosphate | cytosol | - | Aeromonas_media_ARB13__.RAST.CDS.34 or Aeromonas_media_ARB13__.RAST.CDS.1497 or Aeromonas_media_ARB13__.RAST.CDS.3944 or Aeromonas_media_ARB13__.RAST.CDS.3100 | -
C180 Fatty Acid Activation | ATP + CoA + octadecanoate (n-C18:0) → AMP + Diphosphate + Stearoyl-CoA (n-C18:0CoA) | cytosol | 6.2.1.3 | Aeromonas_media_ARB13__.RAST.CDS.3100 or Aeromonas_media_ARB13__.RAST.CDS.3944 or Aeromonas_media_ARB13__.RAST.CDS.1497 or Aeromonas_media_ARB13__.RAST.CDS.34 | -
C181 Fatty Acid Activation | ATP + CoA + octadecenoate (n-C18:1) → AMP + Octadecenoyl-CoA (n-C18:1CoA) + Diphosphate | cytosol | 6.2.1.3 | Aeromonas_media_ARB13__.RAST.CDS.34 or Aeromonas_media_ARB13__.RAST.CDS.3100 or Aeromonas_media_ARB13__.RAST.CDS.3944 or Aeromonas_media_ARB13__.RAST.CDS.1497 | -
fatty-acid--CoA ligase (ANTEISO15) | ATP + CoA + Fatty acid (Anteiso-C15:0) ⇌ fa4coa,Anteiso-C15:0 CoA Anteisopentadecanoyl-CoA + AMP + Diphosphate | cytosol | 6.2.1.3 | Aeromonas_media_ARB13__.RAST.CDS.1497 or Aeromonas_media_ARB13__.RAST.CDS.3944 or Aeromonas_media_ARB13__.RAST.CDS.3100 or Aeromonas_media_ARB13__.RAST.CDS.34 | -
fatty-acid--CoA ligase (ANTEISO17) | ATP + CoA + Fatty acid (Anteiso-C17:0) ⇌ fa12coa,Anteiso-C17:0 CoA Anteisoheptadecanoyl-CoA + AMP + Diphosphate | cytosol | 6.2.1.3 | Aeromonas_media_ARB13__.RAST.CDS.34 or Aeromonas_media_ARB13__.RAST.CDS.1497 or Aeromonas_media_ARB13__.RAST.CDS.3100 or Aeromonas_media_ARB13__.RAST.CDS.3944 | -
fatty-acid--CoA ligase (ISO14) | ATP + CoA + Fatty acid (Iso-C14:0) ⇌ AMP + fa1coa,Iso-C14:0 CoA Isotetradecanoyl-CoA + Diphosphate | cytosol | 6.2.1.3 | Aeromonas_media_ARB13__.RAST.CDS.34 or Aeromonas_media_ARB13__.RAST.CDS.3100 or Aeromonas_media_ARB13__.RAST.CDS.3944 or Aeromonas_media_ARB13__.RAST.CDS.1497 | -
fatty-acid--CoA ligase (ISO15) | ATP + CoA + Fatty acid (Iso-C15:0) ⇌ AMP + fa3coa,Iso-C15:0 CoA Isopentadecanoyl-CoA + Diphosphate | cytosol | 6.2.1.3 | Aeromonas_media_ARB13__.RAST.CDS.3944 or Aeromonas_media_ARB13__.RAST.CDS.3100 or Aeromonas_media_ARB13__.RAST.CDS.1497 or Aeromonas_media_ARB13__.RAST.CDS.34 | -
fatty-acid--CoA ligase (ISO16) | ATP + CoA + Fatty acid (iso-C16:0) ⇌ AMP + fa6coa,Iso-C16:0 CoA Isohexadecanoyl-CoA + Diphosphate | cytosol | 6.2.1.3 | Aeromonas_media_ARB13__.RAST.CDS.34 or Aeromonas_media_ARB13__.RAST.CDS.1497 or Aeromonas_media_ARB13__.RAST.CDS.3100 or Aeromonas_media_ARB13__.RAST.CDS.3944 | -
fatty-acid--CoA ligase (ISO17) | ATP + CoA + Fatty acid (Iso-C17:0) ⇌ AMP + fa11coa, Iso-C17:0 CoA Isoheptadecanoyl-CoA + Diphosphate | cytosol | 6.2.1.3 | Aeromonas_media_ARB13__.RAST.CDS.34 or Aeromonas_media_ARB13__.RAST.CDS.3100 or Aeromonas_media_ARB13__.RAST.CDS.3944 or Aeromonas_media_ARB13__.RAST.CDS.1497 | -
3-hydroxyacyl-CoA dehydrogenase (acetoacetyl-CoA) | Acetoacetyl-CoA + H+ + NADH ⇌ (S)-3-hydroxybutanoyl-CoA(4-) + NAD+ | cytosol | 1.1.1.35 | (Aeromonas_media_ARB13__.RAST.CDS.617 or Aeromonas_media_ARB13__.RAST.CDS.1468) and unknown gene | -
3-hydroxyacyl-CoA dehydrogenase (3-oxohexanoyl-CoA) | 3-Oxohexanoyl-CoA + H+ + NADH ⇌ (S)-3-Hydroxyhexanoyl-CoA + NAD+ | cytosol | 1.1.1.35 | unknown gene and (Aeromonas_media_ARB13__.RAST.CDS.617 or Aeromonas_media_ARB13__.RAST.CDS.1468) | -
3-hydroxyacyl-CoA dehydrogenase (3-oxooctanoyl-CoA) | 3-Oxooctanoyl-CoA + H+ + NADH ⇌ (S)-3-Hydroxyoctanoyl-CoA + NAD+ | cytosol | 1.1.1.35 | unknown gene and (Aeromonas_media_ARB13__.RAST.CDS.617 or Aeromonas_media_ARB13__.RAST.CDS.1468) | -
3-hydroxyacyl-CoA dehydratase (3-hydroxyoctanoyl-CoA) | (S)-3-Hydroxyoctanoyl-CoA ⇌ H2O + trans-Oct-2-enoyl-CoA | cytosol | 4.2.1.17 | Aeromonas_media_ARB13__.RAST.CDS.486 or Aeromonas_media_ARB13__.RAST.CDS.2052 or Aeromonas_media_ARB13__.RAST.CDS.2037 or Aeromonas_media_ARB13__.RAST.CDS.1468 or Aeromonas_media_ARB13__.RAST.CDS.617 | -
acyl-CoA dehydrogenase (octanoyl-CoA), reversed | H+ + NADH + trans-Oct-2-enoyl-CoA → NAD+ + Octanoyl-CoA (n-C8:0CoA) | cytosol | 1.3.8.7, 1.3.8.8 | Aeromonas_media_ARB13__.RAST.CDS.2419 or Aeromonas_media_ARB13__.RAST.CDS.3624 | -
3-hydroxyacyl-CoA dehydrogenase (3-oxodecanoyl-CoA) | 3-Oxodecanoyl-CoA + H+ + NADH ⇌ (S)-3-Hydroxydecanoyl-CoA + NAD+ | cytosol | 1.1.1.35 | (Aeromonas_media_ARB13__.RAST.CDS.617 or Aeromonas_media_ARB13__.RAST.CDS.1468) and unknown gene | -
3-hydroxyacyl-CoA dehydratase (3-hydroxydecanoyl-CoA) | (S)-3-Hydroxydecanoyl-CoA ⇌ trans-Dec-2-enoyl-CoA + H2O | cytosol | 4.2.1.17 | Aeromonas_media_ARB13__.RAST.CDS.486 or Aeromonas_media_ARB13__.RAST.CDS.2052 or Aeromonas_media_ARB13__.RAST.CDS.2037 or Aeromonas_media_ARB13__.RAST.CDS.617 or Aeromonas_media_ARB13__.RAST.CDS.1468 | -
acyl-CoA dehydrogenase (decanoyl-CoA), reversed | trans-Dec-2-enoyl-CoA + H+ + NADH → Decanoyl-CoA (n-C10:0CoA) + NAD+ | cytosol | 1.3.8.7, 1.3.8.8 | Aeromonas_media_ARB13__.RAST.CDS.3624 or Aeromonas_media_ARB13__.RAST.CDS.2419 | -
3-hydroxyacyl-CoA dehydrogenase (3-oxododecanoyl-CoA) | 3-Oxododecanoyl-CoA + H+ + NADH ⇌ (S)-3-Hydroxydodecanoyl-CoA + NAD+ | cytosol | 1.1.1.35 | (Aeromonas_media_ARB13__.RAST.CDS.617 or Aeromonas_media_ARB13__.RAST.CDS.1468) and unknown gene | -
3-hydroxyacyl-CoA dehydratase (3-hydroxydodecanoyl-CoA) | (S)-3-Hydroxydodecanoyl-CoA ⇌ trans-Dodec-2-enoyl-CoA + H2O | cytosol | 4.2.1.17 | Aeromonas_media_ARB13__.RAST.CDS.2037 or Aeromonas_media_ARB13__.RAST.CDS.2052 or Aeromonas_media_ARB13__.RAST.CDS.486 or Aeromonas_media_ARB13__.RAST.CDS.1468 or Aeromonas_media_ARB13__.RAST.CDS.617 | -
acyl-CoA dehydrogenase (dodecanoyl-CoA), reversed | trans-Dodec-2-enoyl-CoA + H+ + NADH → Dodecanoyl-CoA (n-C12:0CoA) + NAD+ | cytosol | 1.3.8.7, 1.3.8.8 | Aeromonas_media_ARB13__.RAST.CDS.2419 or Aeromonas_media_ARB13__.RAST.CDS.3624 | -
3-hydroxyacyl-CoA dehydrogenase (3-oxotetradecanoyl-CoA) | 3-Oxotetradecanoyl-CoA + H+ + NADH ⇌ (S)-3-Hydroxytetradecanoyl-CoA + NAD+ | cytosol | 1.1.1.35 | unknown gene and (Aeromonas_media_ARB13__.RAST.CDS.1468 or Aeromonas_media_ARB13__.RAST.CDS.617) | -
3-hydroxyacyl-CoA dehydratase (3-hydroxytetradecanoyl-CoA) | (S)-3-Hydroxytetradecanoyl-CoA ⇌ H2O + trans-Tetradec-2-enoyl-CoA | cytosol | 4.2.1.17 | Aeromonas_media_ARB13__.RAST.CDS.486 or Aeromonas_media_ARB13__.RAST.CDS.2037 or Aeromonas_media_ARB13__.RAST.CDS.2052 or Aeromonas_media_ARB13__.RAST.CDS.617 or Aeromonas_media_ARB13__.RAST.CDS.1468 | -
acyl-CoA dehydrogenase (tetradecanoyl-CoA), reversed | H+ + NADH + trans-Tetradec-2-enoyl-CoA → NAD+ + Tetradecanoyl-CoA (n-C14:0CoA) | cytosol | 1.3.8.7, 1.3.8.8 | Aeromonas_media_ARB13__.RAST.CDS.2419 or Aeromonas_media_ARB13__.RAST.CDS.3624 | -
3-hydroxyacyl-CoA dehydrogenase (3-oxohexadecanoyl-CoA) | 3-oxopalmitoyl-CoA(4-) + H+ + NADH ⇌ (S)-3-Hydroxyhexadecanoyl-CoA + NAD+ | cytosol | 1.1.1.35 | unknown gene and (Aeromonas_media_ARB13__.RAST.CDS.617 or Aeromonas_media_ARB13__.RAST.CDS.1468) | -
3-hydroxyacyl-CoA dehydratase (3-hydroxyhexadecanoyl-CoA) | (S)-3-Hydroxyhexadecanoyl-CoA ⇌ H2O + trans-Hexadec-2-enoyl-CoA | cytosol | 4.2.1.17 | Aeromonas_media_ARB13__.RAST.CDS.1468 or Aeromonas_media_ARB13__.RAST.CDS.617 or Aeromonas_media_ARB13__.RAST.CDS.486 or Aeromonas_media_ARB13__.RAST.CDS.2037 or Aeromonas_media_ARB13__.RAST.CDS.2052 | -
acyl-CoA dehydrogenase (hexadecanoyl-CoA), irreversible | H+ + trans-Hexadec-2-enoyl-CoA + NADH → NAD+ + Palmitoyl-CoA (n-C16:0CoA) | cytosol | 1.3.8.7, 1.3.8.8 | Aeromonas_media_ARB13__.RAST.CDS.3624 or Aeromonas_media_ARB13__.RAST.CDS.2419 | -
3-hydroxyadipyl-CoA dehydrogenase (NADH) | (3S)-3-Hydroxyadipyl-CoA + NAD+ → H+ + NADH + 3-Oxoadipyl-CoA | cytosol | 1.1.1.35 | unknown gene and (Aeromonas_media_ARB13__.RAST.CDS.1468 or Aeromonas_media_ARB13__.RAST.CDS.617) | -
10-methyl-3-hydroxy-dodecanoyl-ACP hydro-lyase | 10-methyl-3-hydroxy-dodecanoyl-ACP → 10-methyl-trans-dodec-2-enoyl-ACP + H2O | cytosol | 4.2.1.59 | - | -
10mtddec2eACP[c][e]:nad[c]P+ oxidoreductase (A-specific) | 10-methyl-trans-dodec-2-enoyl-ACP + H+ + NADPH → 10-methyl-dodecanoyl-ACP + NADP+ | cytosol | 1.3.1.10 | - | -
10-methyl-dodecanoyl-ACPmalonyl-[acyl-carrier-protein] C-acyltransferase (decarboxylating) | 10-methyl-dodecanoyl-ACP + H+ + Malonyl-[acyl-carrier protein] → 12-methyl-3-oxo-tetra-decanoyl-ACP + acyl carrier protein + CO2 | cytosol | 2.3.1.41 | (Aeromonas_media_ARB13__.RAST.CDS.2784 or Aeromonas_media_ARB13__.RAST.CDS.3077) and (Aeromonas_media_ARB13__.RAST.CDS.1684 or Aeromonas_media_ARB13__.RAST.CDS.2909 or Aeromonas_media_ARB13__.RAST.CDS.2788) | -
12-methyl-3-oxo-tetra-decanoyl-ACPNADP+ oxidoreductase | 12-methyl-3-oxo-tetra-decanoyl-ACP + H+ + NADPH ⇌ 12-methyl-3-hydroxy-tetra-decanoyl-ACP + NADP+ | cytosol | 1.1.1.100 | Aeromonas_media_ARB13__.RAST.CDS.2786 | -
12-methyl-3-hydroxy-tetra-decanoyl-ACP hydro-lyase | 12-methyl-3-hydroxy-tetra-decanoyl-ACP → 12-methyl-trans-tetra-dec-2-enoyl-ACP + H2O | cytosol | 4.2.1.59 | - | -
12-methyl-trans-tetra-dec-2-enoyl-ACPNAD+ oxidoreductase (A-specific) | 12-methyl-trans-tetra-dec-2-enoyl-ACP + H+ + NADH → 12-methyl-tetra-decanoyl-ACP + NAD+ | cytosol | 1.3.1.9 | - | -
12-methyl-tetra-decanoyl-ACPmalonyl-[acyl-carrier-protein] C-acyltransferase (decarboxylating) | 12-methyl-tetra-decanoyl-ACP + H+ + Malonyl-[acyl-carrier protein] → 14-methyl-3-oxo-hexa-decanoyl-ACP + acyl carrier protein + CO2 | cytosol | 2.3.1.41 | (Aeromonas_media_ARB13__.RAST.CDS.2784 or Aeromonas_media_ARB13__.RAST.CDS.3077) and (Aeromonas_media_ARB13__.RAST.CDS.1684 or Aeromonas_media_ARB13__.RAST.CDS.2909 or Aeromonas_media_ARB13__.RAST.CDS.2788) | -
14-methyl-3-oxo-hexa-decanoyl-ACPNADP+ oxidoreductase | 14-methyl-3-oxo-hexa-decanoyl-ACP + H+ + NADPH ⇌ 14-methyl-3-hydroxy-hexa-decanoyl-ACP + NADP+ | cytosol | 1.1.1.100 | Aeromonas_media_ARB13__.RAST.CDS.2786 | -
14-methyl-3-hydroxy-hexa-decanoyl-ACP hydro-lyase | 14-methyl-3-hydroxy-hexa-decanoyl-ACP → 14-methyl-trans-hexa-dec-2-enoyl-ACP + H2O | cytosol | 4.2.1.59 | - | -
14mtpalm2eACP[c][e]:nad[c]P+ oxidoreductase (A-specific) | 14-methyl-trans-hexa-dec-2-enoyl-ACP + H+ + NADPH → 14-methyl-hexa-decanoyl-ACP + NADP+ | cytosol | 1.3.1.10 | - | -
Fatty-acyl-ACP synthase (n-C14:0ACP), reversed | acyl carrier protein + CO2 + H2O + Myristoyl-ACP (n-C14:0ACP) + 2 NADP+ → Dodecanoyl-ACP (n-C12:0ACP) + 3 H+ + Malonyl-[acyl-carrier protein] + 2 NADPH | cytosol | - | - | -
3-oxoacyl-[acyl-carrier-protein] synthase (n-C14:0) | Dodecanoyl-ACP (n-C12:0ACP) + H+ + Malonyl-[acyl-carrier protein] → 3-Oxotetradecanoyl-[acyl-carrier protein] + acyl carrier protein + CO2 | cytosol | 2.3.1.41 | ((Aeromonas_media_ARB13__.RAST.CDS.2784 or Aeromonas_media_ARB13__.RAST.CDS.3077) and (Aeromonas_media_ARB13__.RAST.CDS.2909 or Aeromonas_media_ARB13__.RAST.CDS.1684 or Aeromonas_media_ARB13__.RAST.CDS.2788)) or Aeromonas_media_ARB13__.RAST.CDS.2992 | -
3-oxoacyl-[acyl-carrier-protein] reductase (n-C14:0) | 3-Oxotetradecanoyl-[acyl-carrier protein] + H+ + NADPH ⇌ (R)-3-Hydroxytetradecanoyl-[acyl-carrier protein] + NADP+ | cytosol | 1.1.1.100 | Aeromonas_media_ARB13__.RAST.CDS.2786 | -
3-oxoacyl-[acyl-carrier-protein] synthase (n-C10:0) | H+ + Malonyl-[acyl-carrier protein] + Octanoyl-ACP (n-C8:0ACP) → 3-Oxodecanoyl-[acyl-carrier protein] + acyl carrier protein + CO2 | cytosol | 2.3.1.41 | ((Aeromonas_media_ARB13__.RAST.CDS.2788 or Aeromonas_media_ARB13__.RAST.CDS.1684 or Aeromonas_media_ARB13__.RAST.CDS.2909) and (Aeromonas_media_ARB13__.RAST.CDS.3077 or Aeromonas_media_ARB13__.RAST.CDS.2784)) or Aeromonas_media_ARB13__.RAST.CDS.2992 | -
3-oxoacyl-[acyl-carrier-protein] reductase (n-C10:0) | 3-Oxodecanoyl-[acyl-carrier protein] + H+ + NADPH ⇌ (R)-3-Hydroxydecanoyl-[acyl-carrier protein] + NADP+ | cytosol | 1.1.1.100 | Aeromonas_media_ARB13__.RAST.CDS.2786 | -
10-methyl-undecanoyl-ACPmalonyl-[acyl-carrier-protein] C-acyltransferase (decarboxylating) | 10-methyl-undecanoyl-ACP + H+ + Malonyl-[acyl-carrier protein] → 12-methyl-3-oxo-tridecanoyl-ACP + acyl carrier protein + CO2 | cytosol | 2.3.1.41 | (Aeromonas_media_ARB13__.RAST.CDS.3077 or Aeromonas_media_ARB13__.RAST.CDS.2784) and (Aeromonas_media_ARB13__.RAST.CDS.1684 or Aeromonas_media_ARB13__.RAST.CDS.2909 or Aeromonas_media_ARB13__.RAST.CDS.2788) | -
12-methyl-3-oxo-tridecanoyl-ACPNADP+ oxidoreductase | 12-methyl-3-oxo-tridecanoyl-ACP + H+ + NADPH ⇌ 12-methyl-3-hydroxy-tridecanoyl-ACP + NADP+ | cytosol | 1.1.1.100 | Aeromonas_media_ARB13__.RAST.CDS.2786 | -
11-methyl-dodecanoyl-ACPmalonyl-[acyl-carrier-protein] C-acyltransferase (decarboxylating) | 11-methyl-dodecanoyl-ACP + H+ + Malonyl-[acyl-carrier protein] → 13-methyl-3-oxo-tetra-decanoyl-ACP + acyl carrier protein + CO2 | cytosol | 2.3.1.41 | (Aeromonas_media_ARB13__.RAST.CDS.2788 or Aeromonas_media_ARB13__.RAST.CDS.2909 or Aeromonas_media_ARB13__.RAST.CDS.1684) and (Aeromonas_media_ARB13__.RAST.CDS.2784 or Aeromonas_media_ARB13__.RAST.CDS.3077) | -
13-methyl-3-oxo-tetra-decanoyl-ACPNADP+ oxidoreductase | 13-methyl-3-oxo-tetra-decanoyl-ACP + H+ + NADPH ⇌ 13-methyl-3-hydroxy-tetra-decanoyl-ACP + NADP+ | cytosol | 1.1.1.100 | Aeromonas_media_ARB13__.RAST.CDS.2786 | -
13-methyl-3-hydroxy-tetra-decanoyl-ACP hydro-lyase | 13-methyl-3-hydroxy-tetra-decanoyl-ACP → 13-methyl-trans-tetra-dec-2-enoyl-ACP + H2O | cytosol | 4.2.1.59 | - | -
13-methyl-trans-tetra-dec-2-enoyl-ACPNAD+ oxidoreductase (A-specific) | 13-methyl-trans-tetra-dec-2-enoyl-ACP + H+ + NADH → 13-methyl-tetra-decanoyl-ACP + NAD+ | cytosol | 1.3.1.9 | - | -
13-methyl-tetra-decanoyl-ACPmalonyl-[acyl-carrier-protein] C-acyltransferase (decarboxylating) | 13-methyl-tetra-decanoyl-ACP + H+ + Malonyl-[acyl-carrier protein] → 15-methyl-3-oxo-hexa-decanoyl-ACP + acyl carrier protein + CO2 | cytosol | 2.3.1.41 | (Aeromonas_media_ARB13__.RAST.CDS.2788 or Aeromonas_media_ARB13__.RAST.CDS.1684 or Aeromonas_media_ARB13__.RAST.CDS.2909) and (Aeromonas_media_ARB13__.RAST.CDS.3077 or Aeromonas_media_ARB13__.RAST.CDS.2784) | -
15-methyl-3-oxo-hexa-decanoyl-ACPNADP+ oxidoreductase | 15-methyl-3-oxo-hexa-decanoyl-ACP + H+ + NADPH ⇌ 15-methyl-3-hydroxy-hexa-decanoyl-ACP + NADP+ | cytosol | 1.1.1.100 | Aeromonas_media_ARB13__.RAST.CDS.2786 | -
15-methyl-3-hydroxy-hexa-decanoyl-ACP hydro-lyase | 15-methyl-3-hydroxy-hexa-decanoyl-ACP → 15-methyl-trans-hexa-dec-2-enoyl-ACP + H2O | cytosol | 4.2.1.59 | - | -
15mtpalm2eACP[c][e]:nad[c]P+ oxidoreductase (A-specific) | 15-methyl-trans-hexa-dec-2-enoyl-ACP + H+ + NADPH → 15-methyl-hexa-decanoyl-ACP + NADP+ | cytosol | 1.3.1.10 | - | -
3-oxoacyl-[acyl-carrier-protein] synthase (n-C12:0) | Decanoyl-ACP (n-C10:0ACP) + H+ + Malonyl-[acyl-carrier protein] → 3-Oxododecanoyl-[acyl-carrier protein] + acyl carrier protein + CO2 | cytosol | 2.3.1.41 | ((Aeromonas_media_ARB13__.RAST.CDS.1684 or Aeromonas_media_ARB13__.RAST.CDS.2909 or Aeromonas_media_ARB13__.RAST.CDS.2788) and (Aeromonas_media_ARB13__.RAST.CDS.3077 or Aeromonas_media_ARB13__.RAST.CDS.2784)) or Aeromonas_media_ARB13__.RAST.CDS.2992 | -
3-oxoacyl-[acyl-carrier-protein] reductase (n-C12:0) | 3-Oxododecanoyl-[acyl-carrier protein] + H+ + NADPH ⇌ (R)-3-Hydroxydodecanoyl-[acyl-carrier protein] + NADP+ | cytosol | 1.1.1.100 | Aeromonas_media_ARB13__.RAST.CDS.2786 | -
12-methyl-tridecanoyl-ACPmalonyl-[acyl-carrier-protein] C-acyltransferase (decarboxylating) | 12-methyl-tridecanoyl-ACP + H+ + Malonyl-[acyl-carrier protein] → 14-methyl-3-oxo-pentadecanoyl-ACP + acyl carrier protein + CO2 | cytosol | 2.3.1.41 | (Aeromonas_media_ARB13__.RAST.CDS.2788 or Aeromonas_media_ARB13__.RAST.CDS.2909 or Aeromonas_media_ARB13__.RAST.CDS.1684) and (Aeromonas_media_ARB13__.RAST.CDS.2784 or Aeromonas_media_ARB13__.RAST.CDS.3077) | -
14-methyl-3-oxo-pentadecanoyl-ACPNADP+ oxidoreductase | 14-methyl-3-oxo-pentadecanoyl-ACP + H+ + NADPH ⇌ 14-methyl-3-hydroxy-pentadecanoyl-ACP + NADP+ | cytosol | 1.1.1.100 | Aeromonas_media_ARB13__.RAST.CDS.2786 | -
3-oxoacyl-[acyl-carrier-protein] synthase (n-C16:0) | H+ + Malonyl-[acyl-carrier protein] + Myristoyl-ACP (n-C14:0ACP) → 3-Oxohexadecanoyl-[acyl-carrier protein] + acyl carrier protein + CO2 | cytosol | 2.3.1.41 | ((Aeromonas_media_ARB13__.RAST.CDS.2788 or Aeromonas_media_ARB13__.RAST.CDS.1684 or Aeromonas_media_ARB13__.RAST.CDS.2909) and (Aeromonas_media_ARB13__.RAST.CDS.3077 or Aeromonas_media_ARB13__.RAST.CDS.2784)) or Aeromonas_media_ARB13__.RAST.CDS.2992 | -
3-oxoacyl-[acyl-carrier-protein] reductase (n-C16:0) | 3-Oxohexadecanoyl-[acyl-carrier protein] + H+ + NADPH ⇌ R-3-hydroxypalmitoyl-[acyl-carrier protein] + NADP+ | cytosol | 1.1.1.100 | Aeromonas_media_ARB13__.RAST.CDS.2786 | -
3-oxoacyl-[acyl-carrier-protein] synthase (n-C18:0) | H+ + Malonyl-[acyl-carrier protein] + Palmitoyl-ACP (n-C16:0ACP) → 3-Oxooctadecanoyl-[acyl-carrier protein] + acyl carrier protein + CO2 | cytosol | 2.3.1.41 | (Aeromonas_media_ARB13__.RAST.CDS.2788 or Aeromonas_media_ARB13__.RAST.CDS.1684 or Aeromonas_media_ARB13__.RAST.CDS.2909) and (Aeromonas_media_ARB13__.RAST.CDS.2784 or Aeromonas_media_ARB13__.RAST.CDS.3077) | -
3-oxoacyl-[acyl-carrier-protein] reductase (n-C18:0) | 3-Oxooctadecanoyl-[acyl-carrier protein] + H+ + NADPH ⇌ (R)-3-Hydroxyoctadecanoyl-[acyl-carrier protein] + NADP+ | cytosol | 1.1.1.100 | Aeromonas_media_ARB13__.RAST.CDS.2786 | -
2-methylpropionyl-ACPmalonyl-[acyl-carrier-protein] C-acyltransferase (decarboxylating) | 2-methylpropionyl-ACP,isobutyryl-ACP + H+ + Malonyl-[acyl-carrier protein] → 4-methyl-3-oxo-pentanoyl-ACP + acyl carrier protein + CO2 | cytosol | 2.3.1.41 | (Aeromonas_media_ARB13__.RAST.CDS.3077 or Aeromonas_media_ARB13__.RAST.CDS.2784) and (Aeromonas_media_ARB13__.RAST.CDS.2788 or Aeromonas_media_ARB13__.RAST.CDS.2909 or Aeromonas_media_ARB13__.RAST.CDS.1684) | -
4-methyl-3-oxo-pentanoyl-ACPNADP+ oxidoreductase | 4-methyl-3-oxo-pentanoyl-ACP + H+ + NADPH ⇌ 4-methyl-3-hydroxy-pentanoyl-ACP + NADP+ | cytosol | 1.1.1.100 | Aeromonas_media_ARB13__.RAST.CDS.2786 | -
3-methylbutanoyl-ACPmalonyl-[acyl-carrier-protein] C-acyltransferase (decarboxylating) | 3-methylbutanoyl-ACP,isovaleryl-ACP + H+ + Malonyl-[acyl-carrier protein] → 5-methyl-3-oxo-hexanoyl-ACP + acyl carrier protein + CO2 | cytosol | 2.3.1.41 | (Aeromonas_media_ARB13__.RAST.CDS.2784 or Aeromonas_media_ARB13__.RAST.CDS.3077) and (Aeromonas_media_ARB13__.RAST.CDS.2909 or Aeromonas_media_ARB13__.RAST.CDS.1684 or Aeromonas_media_ARB13__.RAST.CDS.2788) | -
5-methyl-3-oxo-hexanoyl-ACPNADP+ oxidoreductase | 5-methyl-3-oxo-hexanoyl-ACP + H+ + NADPH ⇌ 5-methyl-3-hydroxy-hexanoyl-ACP + NADP+ | cytosol | 1.1.1.100 | Aeromonas_media_ARB13__.RAST.CDS.2786 | -
5-methyl-3-hydroxy-hexanoyl-ACP hydro-lyase | 5-methyl-3-hydroxy-hexanoyl-ACP → 5-methyl-trans-hex-2-enoyl-ACP + H2O | cytosol | 4.2.1.59 | - | -
5mthex2eACP[c][e]:nad[c]P+ oxidoreductase (A-specific) | 5-methyl-trans-hex-2-enoyl-ACP + H+ + NADPH → 5-methyl-hexanoyl-ACP + NADP+ | cytosol | 1.3.1.10 | - | -
5-methyl-hexanoyl-ACPmalonyl-[acyl-carrier-protein] C-acyltransferase (decarboxylating) | 5-methyl-hexanoyl-ACP + H+ + Malonyl-[acyl-carrier protein] → 7-methyl-3-oxo-octanoyl-ACP + acyl carrier protein + CO2 | cytosol | 2.3.1.41 | (Aeromonas_media_ARB13__.RAST.CDS.3077 or Aeromonas_media_ARB13__.RAST.CDS.2784) and (Aeromonas_media_ARB13__.RAST.CDS.2909 or Aeromonas_media_ARB13__.RAST.CDS.1684 or Aeromonas_media_ARB13__.RAST.CDS.2788) | -
7-methyl-3-oxo-octanoyl-ACPNADP+ oxidoreductase | 7-methyl-3-oxo-octanoyl-ACP + H+ + NADPH ⇌ 7-methyl-3-hydroxy-octanoyl-ACP + NADP+ | cytosol | 1.1.1.100 | Aeromonas_media_ARB13__.RAST.CDS.2786 | -
7-methyl-3-hydroxy-octanoyl-ACP hydro-lyase | 7-methyl-3-hydroxy-octanoyl-ACP → 7-methyl-trans-oct-2-enoyl-ACP + H2O | cytosol | 4.2.1.59 | - | -
7mtoct2eACP[c][e]:nad[c]P+ oxidoreductase (A-specific) | 7-methyl-trans-oct-2-enoyl-ACP + H+ + NADPH → 7-methyl-octanoyl-ACP + NADP+ | cytosol | 1.3.1.10 | - | -
7-methyl-octanoyl-ACPmalonyl-[acyl-carrier-protein] C-acyltransferase (decarboxylating) | 7-methyl-octanoyl-ACP + H+ + Malonyl-[acyl-carrier protein] → 9-methyl-3-oxo-decanoyl-ACP + acyl carrier protein + CO2 | cytosol | 2.3.1.41 | (Aeromonas_media_ARB13__.RAST.CDS.3077 or Aeromonas_media_ARB13__.RAST.CDS.2784) and (Aeromonas_media_ARB13__.RAST.CDS.2788 or Aeromonas_media_ARB13__.RAST.CDS.1684 or Aeromonas_media_ARB13__.RAST.CDS.2909) | -
9-methyl-3-oxo-decanoyl-ACPNADP+ oxidoreductase | 9-methyl-3-oxo-decanoyl-ACP + H+ + NADPH ⇌ 9-methyl-3-hydroxy-decanoyl-ACP + NADP+ | cytosol | 1.1.1.100 | Aeromonas_media_ARB13__.RAST.CDS.2786 | -
9-methyl-3-hydroxy-decanoyl-ACP hydro-lyase | 9-methyl-3-hydroxy-decanoyl-ACP → 9-methyl-trans-dec-2-enoyl-ACP + H2O | cytosol | 4.2.1.59 | - | -
9-methyl-trans-dec-2-enoyl-ACPNAD+ oxidoreductase (A-specific) | 9-methyl-trans-dec-2-enoyl-ACP + H+ + NADH → 9-methyl-decanoyl-ACP + NAD+ | cytosol | 1.3.1.9 | - | -
9-methyl-decanoyl-ACPmalonyl-[acyl-carrier-protein] C-acyltransferase (decarboxylating) | 9-methyl-decanoyl-ACP + H+ + Malonyl-[acyl-carrier protein] → 11-methyl-3-oxo-dodecanoyl-ACP + acyl carrier protein + CO2 | cytosol | 2.3.1.41 | (Aeromonas_media_ARB13__.RAST.CDS.1684 or Aeromonas_media_ARB13__.RAST.CDS.2909 or Aeromonas_media_ARB13__.RAST.CDS.2788) and (Aeromonas_media_ARB13__.RAST.CDS.3077 or Aeromonas_media_ARB13__.RAST.CDS.2784) | -
11-methyl-3-oxo-dodecanoyl-ACPNADP+ oxidoreductase | 11-methyl-3-oxo-dodecanoyl-ACP + H+ + NADPH ⇌ 11-methyl-3-hydroxy-dodecanoyl-ACP + NADP+ | cytosol | 1.1.1.100 | Aeromonas_media_ARB13__.RAST.CDS.2786 | -
11-methyl-3-hydroxy-dodecanoyl-ACP hydro-lyase | 11-methyl-3-hydroxy-dodecanoyl-ACP → 11-methyl-trans-dodec-2-enoyl-ACP + H2O | cytosol | 4.2.1.59 | - | -
11-methyl-trans-dodec-2-enoyl-ACPNAD+ oxidoreductase (A-specific) | 11-methyl-trans-dodec-2-enoyl-ACP + H+ + NADH → 11-methyl-dodecanoyl-ACP + NAD+ | cytosol | 1.3.1.9 | - | -
4-methyl-3-oxo-hexanoyl-ACPmalonyl-[acyl-carrier-protein] C-acyltransferase (decarboxylating) | 2-methylbutanoyl-ACP,2-methylbutyryl-ACP + H+ + Malonyl-[acyl-carrier protein] → 4-methyl-3-oxo-hexanoyl-ACP + acyl carrier protein + CO2 | cytosol | 2.3.1.41 | (Aeromonas_media_ARB13__.RAST.CDS.1684 or Aeromonas_media_ARB13__.RAST.CDS.2909 or Aeromonas_media_ARB13__.RAST.CDS.2788) and (Aeromonas_media_ARB13__.RAST.CDS.2784 or Aeromonas_media_ARB13__.RAST.CDS.3077) | -
4-methyl-3-oxo-hexanoyl-ACPNADP+ oxidoreductase | 4-methyl-3-oxo-hexanoyl-ACP + H+ + NADPH ⇌ 4-methyl-3-hydroxy-hexanoyl-ACP + NADP+ | cytosol | 1.1.1.100 | Aeromonas_media_ARB13__.RAST.CDS.2786 | -
4-methyl-3-hydroxy-hexanoyl-ACP hydro-lyase | 4-methyl-3-hydroxy-hexanoyl-ACP → 4-methyl-trans-hex-2-enoyl-ACP + H2O | cytosol | 4.2.1.59 | - | -
4mthex2eACP[c][e]:nad[c]P+ oxidoreductase (A-specific) | 4-methyl-trans-hex-2-enoyl-ACP + H+ + NADPH → 4-methyl-hexanoyl-ACP + NADP+ | cytosol | 1.3.1.10 | - | -
4-methyl-hexanoyl-ACPmalonyl-[acyl-carrier-protein] C-acyltransferase (decarboxylating) | 4-methyl-hexanoyl-ACP + H+ + Malonyl-[acyl-carrier protein] → 6-methyl-3-oxo-octanoyl-ACP + acyl carrier protein + CO2 | cytosol | 2.3.1.41 | (Aeromonas_media_ARB13__.RAST.CDS.2788 or Aeromonas_media_ARB13__.RAST.CDS.1684 or Aeromonas_media_ARB13__.RAST.CDS.2909) and (Aeromonas_media_ARB13__.RAST.CDS.2784 or Aeromonas_media_ARB13__.RAST.CDS.3077) | -
6-methyl-3-oxo-octanoyl-ACPNADP+ oxidoreductase | 6-methyl-3-oxo-octanoyl-ACP + H+ + NADPH ⇌ 6-methyl-3-hydroxy-octanoyl-ACP + NADP+ | cytosol | 1.1.1.100 | Aeromonas_media_ARB13__.RAST.CDS.2786 | -
6-methyl-3-hydroxy-octanoyl-ACP hydro-lyase | 6-methyl-3-hydroxy-octanoyl-ACP → 6-methyl-trans-oct-2-enoyl-ACP + H2O | cytosol | 4.2.1.59 | - | -
6-methyl-trans-oct-2-enoyl-ACPNAD+ oxidoreductase (A-specific) | 6-methyl-trans-oct-2-enoyl-ACP + H+ + NADH → 6-methyl-octanoyl-ACP + NAD+ | cytosol | 1.3.1.9 | - | -
6-methyl-octanoyl-ACPmalonyl-[acyl-carrier-protein] C-acyltransferase (decarboxylating) | 6-methyl-octanoyl-ACP + H+ + Malonyl-[acyl-carrier protein] → 8-methyl-3-oxo-decanoyl-ACP + acyl carrier protein + CO2 | cytosol | 2.3.1.41 | (Aeromonas_media_ARB13__.RAST.CDS.3077 or Aeromonas_media_ARB13__.RAST.CDS.2784) and (Aeromonas_media_ARB13__.RAST.CDS.1684 or Aeromonas_media_ARB13__.RAST.CDS.2909 or Aeromonas_media_ARB13__.RAST.CDS.2788) | -
8-methyl-3-oxo-decanoyl-ACPNADP+ oxidoreductase | 8-methyl-3-oxo-decanoyl-ACP + H+ + NADPH ⇌ 8-methyl-3-hydroxy-decanoyl-ACP + NADP+ | cytosol | 1.1.1.100 | Aeromonas_media_ARB13__.RAST.CDS.2786 | -
8-methyl-3-hydroxy-decanoyl-ACP hydro-lyase | 8-methyl-3-hydroxy-decanoyl-ACP → 8-methyl-trans-dec-2-enoyl-ACP + H2O | cytosol | 4.2.1.59 | - | -
8-methyl-trans-dec-2-enoyl-ACPNAD+ oxidoreductase (A-specific) | 8-methyl-trans-dec-2-enoyl-ACP + H+ + NADH → 8-methyl-decanoyl-ACP + NAD+ | cytosol | 1.3.1.9 | - | -
8-methyl-decanoyl-ACPmalonyl-[acyl-carrier-protein] C-acyltransferase (decarboxylating) | 8-methyl-decanoyl-ACP + H+ + Malonyl-[acyl-carrier protein] → 10-methyl-3-oxo-dodecanoyl-ACP + acyl carrier protein + CO2 | cytosol | 2.3.1.41 | (Aeromonas_media_ARB13__.RAST.CDS.3077 or Aeromonas_media_ARB13__.RAST.CDS.2784) and (Aeromonas_media_ARB13__.RAST.CDS.2788 or Aeromonas_media_ARB13__.RAST.CDS.2909 or Aeromonas_media_ARB13__.RAST.CDS.1684) | -
10-methyl-3-oxo-dodecanoyl-ACPNADP+ oxidoreductase | 10-methyl-3-oxo-dodecanoyl-ACP + H+ + NADPH ⇌ 10-methyl-3-hydroxy-dodecanoyl-ACP + NADP+ | cytosol | 1.1.1.100 | Aeromonas_media_ARB13__.RAST.CDS.2786 | -
4-methyl-pentanoyl-ACPmalonyl-[acyl-carrier-protein] C-acyltransferase (decarboxylating) | 4-methyl-pentanoyl-ACP + H+ + Malonyl-[acyl-carrier protein] → 6-methyl-3-oxo-heptanoyl-ACP + acyl carrier protein + CO2 | cytosol | 2.3.1.41 | (Aeromonas_media_ARB13__.RAST.CDS.2784 or Aeromonas_media_ARB13__.RAST.CDS.3077) and (Aeromonas_media_ARB13__.RAST.CDS.2788 or Aeromonas_media_ARB13__.RAST.CDS.1684 or Aeromonas_media_ARB13__.RAST.CDS.2909) | -
6-methyl-3-oxo-heptanoyl-ACPNADP+ oxidoreductase | 6-methyl-3-oxo-heptanoyl-ACP + H+ + NADPH ⇌ 6-methyl-3-hydroxy-heptanoyl-ACP + NADP+ | cytosol | 1.1.1.100 | Aeromonas_media_ARB13__.RAST.CDS.2786 | -
3-oxoacyl-[acyl-carrier-protein] synthase (n-C6:0) | Butyryl-ACP (n-C4:0ACP) + H+ + Malonyl-[acyl-carrier protein] → 3-Oxohexanoyl-[acyl-carrier protein] + acyl carrier protein + CO2 | cytosol | 2.3.1.41 | ((Aeromonas_media_ARB13__.RAST.CDS.2784 or Aeromonas_media_ARB13__.RAST.CDS.3077) and (Aeromonas_media_ARB13__.RAST.CDS.2788 or Aeromonas_media_ARB13__.RAST.CDS.1684 or Aeromonas_media_ARB13__.RAST.CDS.2909)) or Aeromonas_media_ARB13__.RAST.CDS.2992 | -
3-oxoacyl-[acyl-carrier-protein] reductase (n-C6:0) | 3-Oxohexanoyl-[acyl-carrier protein] + H+ + NADPH ⇌ (R)-3-Hydroxyhexanoyl-[acyl-carrier protein] + NADP+ | cytosol | 1.1.1.100 | Aeromonas_media_ARB13__.RAST.CDS.2786 | -
6-methyl-heptanoyl-ACPmalonyl-[acyl-carrier-protein] C-acyltransferase (decarboxylating) | 6-methyl-heptanoyl-ACP + H+ + Malonyl-[acyl-carrier protein] → 8-methyl-3-oxo-nonanoyl-ACP + acyl carrier protein + CO2 | cytosol | 2.3.1.41 | (Aeromonas_media_ARB13__.RAST.CDS.2784 or Aeromonas_media_ARB13__.RAST.CDS.3077) and (Aeromonas_media_ARB13__.RAST.CDS.2909 or Aeromonas_media_ARB13__.RAST.CDS.1684 or Aeromonas_media_ARB13__.RAST.CDS.2788) | -
8-methyl-3-oxo-nonanoyl-ACPNADP+ oxidoreductase | 8-methyl-3-oxo-nonanoyl-ACP + H+ + NADPH ⇌ 8-methyl-3-hydroxy-nonanoyl-ACP + NADP+ | cytosol | 1.1.1.100 | Aeromonas_media_ARB13__.RAST.CDS.2786 | -
3-oxoacyl-[acyl-carrier-protein] synthase (n-C8:0) | H+ + Hexanoyl-ACP (n-C6:0ACP) + Malonyl-[acyl-carrier protein] → 3-Oxooctanoyl-[acyl-carrier protein] + acyl carrier protein + CO2 | cytosol | 2.3.1.41 | ((Aeromonas_media_ARB13__.RAST.CDS.2788 or Aeromonas_media_ARB13__.RAST.CDS.1684 or Aeromonas_media_ARB13__.RAST.CDS.2909) and (Aeromonas_media_ARB13__.RAST.CDS.3077 or Aeromonas_media_ARB13__.RAST.CDS.2784)) or Aeromonas_media_ARB13__.RAST.CDS.2992 | -
3-oxoacyl-[acyl-carrier-protein] reductase (n-C8:0) | 3-Oxooctanoyl-[acyl-carrier protein] + H+ + NADPH ⇌ (R)-3-Hydroxyoctanoyl-[acyl-carrier protein] + NADP+ | cytosol | 1.1.1.100 | Aeromonas_media_ARB13__.RAST.CDS.2786 | -
8-methyl-nonanoyl-ACPmalonyl-[acyl-carrier-protein] C-acyltransferase (decarboxylating) | 8-methyl-nonanoyl-ACP + H+ + Malonyl-[acyl-carrier protein] → 10-methyl-3-oxo-undecanoyl-ACP + acyl carrier protein + CO2 | cytosol | 2.3.1.41 | (Aeromonas_media_ARB13__.RAST.CDS.1684 or Aeromonas_media_ARB13__.RAST.CDS.2909 or Aeromonas_media_ARB13__.RAST.CDS.2788) and (Aeromonas_media_ARB13__.RAST.CDS.2784 or Aeromonas_media_ARB13__.RAST.CDS.3077) | -
10-methyl-3-oxo-undecanoyl-ACPNADP+ oxidoreductase | 10-methyl-3-oxo-undecanoyl-ACP + H+ + NADPH ⇌ 10-methyl-3-hydroxy-undecanoyl-ACP + NADP+ | cytosol | 1.1.1.100 | Aeromonas_media_ARB13__.RAST.CDS.2786 | -
beta-ketoacyl-ACP synthase | Acetyl-ACP + H+ + Malonyl-[acyl-carrier protein] → acyl carrier protein + Acetoacetyl-ACP + CO2 | cytosol | 2.3.1.41 | ((Aeromonas_media_ARB13__.RAST.CDS.2788 or Aeromonas_media_ARB13__.RAST.CDS.2909 or Aeromonas_media_ARB13__.RAST.CDS.1684) and (Aeromonas_media_ARB13__.RAST.CDS.2784 or Aeromonas_media_ARB13__.RAST.CDS.3077)) or Aeromonas_media_ARB13__.RAST.CDS.2992 | -
3-oxoacyl-[acyl-carrier-protein] reductase (n-C4:0) | Acetoacetyl-ACP + H+ + NADPH ⇌ (3R)-3-Hydroxyacyl-[acyl-carrier protein] + NADP+ | cytosol | 1.1.1.100 | Aeromonas_media_ARB13__.RAST.CDS.2786 | -

Subsystem: Fatty acid synthesis